# Protein homeostasis > ubiquitin-proteasome system > ubiquitin-fold protein conjugation > ubiquitin conjugation (ubiquitylation) > ubiquitin-ligase E3 activities > U-Box E3 ligase activities > group-II ligase

Organism: Oryza brachyantha
Source: MapMan bin assignment (PLAZA 5.0)

Genes assigned to this bin (19):
LOC102699354, LOC102716272, LOC102706534, OB12G23180, OB03G35800, OB01G44350, LOC102701076, LOC102721087, OB06G19830, LOC102707178, LOC102714576, OB02G38410, LOC102712869, OB04G24180, OB02G24970, LOC102713450, LOC102718276, OB01G52940, LOC102711775

Identifier: 19.2.2.1.4.2.1
Parent bin: Protein homeostasis > ubiquitin-proteasome system > ubiquitin-fold protein conjugation > ubiquitin conjugation (ubiquitylation) > ubiquitin-ligase E3 activities > U-Box E3 ligase activities
